Organism: Rattus norvegicus (translated from human by orthology)
Modification: phosphorylation

Substrates and sites (the sources may list a subunit or partner of the modifying enzyme):
- Abl2: Tyr437 [PhosphoSite, SIGNOR, phosphoELM; PMID 15735735]
- Arhgap35: Tyr1105 [REACH, Sparser, dbPTM; PMID 25136583, 15592455, 17389395, 18083107, 18829532, 19534553, 19690332]
- Cat: Tyr231 [HPRD, KEA, PhosphoSite, SIGNOR, phosphoELM; PMID 12777400, 12950161]; Tyr386 [HPRD, KEA, PhosphoSite, SIGNOR, phosphoELM; PMID 12777400, 12950161]
- Crk: Tyr221 [HPRD, KEA, PhosphoSite, SIGNOR, phosphoELM; PMID 11956190, 12198159, 17016520, 20068231, 8875975, 9480911, 9642287, 8194526, 15886098]
- Hras: Tyr137 [PhosphoSite]
- Itgb1: Tyr784 [PhosphoSite]
- Mapt: Tyr508 [PhosphoSite]; Tyr705 [PhosphoSite]
- Nfkbib: Tyr161 [KEA; PMID 16286457]
- Rin1: Tyr35 [KEA, PhosphoSite, Sparser, dbPTM; PMID 16497976, 17570479, 32152405, 15886098, 15951569, 18083107, 19534553]
- Siva1: Tyr34 [KEA, PhosphoNetworks, PhosphoSite, SIGNOR, dbPTM, phosphoELM; PMID 11278261]

Enzyme: A6ID14